LPS lipid A biosynthesis in Pelagovum pacificum

Class: Bacterial outer membrane biogenesis. Proteins placed by automatic annotation (unreviewed entries).

Member: UDP-N-acetylglucosamine diphosphorylase (EC 2.7.7.23); glucosamine-1-phosphate N-acetyltransferase (EC 2.3.1.157). Genes: glmU (FHY64_05320, A0A5C5GFG7)
  N-acetyl-alpha-D-glucosamine 1-phosphate + UTP + H(+) = UDP-N-acetyl-alpha-D-glucosamine + diphosphate [RHEA:13509]
  alpha-D-glucosamine 1-phosphate + acetyl-CoA = N-acetyl-alpha-D-glucosamine 1-phosphate + CoA + H(+) [RHEA:13725]
Member: UDP-3-O-(3-hydroxymyristoyl)glucosamine N-acyltransferase (EC 2.3.1.191). Genes: lpxD (FHY64_01615, A0A5C5GDE5)
  a UDP-3-O-[(3R)-3-hydroxyacyl]-alpha-D-glucosamine + a (3R)-hydroxyacyl-[ACP] = a UDP-2-N,3-O-bis[(3R)-3-hydroxyacyl]-alpha-D-glucosamine + holo-[ACP] + H(+) [RHEA:53836]
